MapMan bin: Carbohydrate metabolism > nucleotide sugar biosynthesis > UDP-D-glucose 4-epimerase
Species: Zea mays
Database: MapMan bin assignment (MapMan store resource 537)
Identifier: 3.13.8
Parent bin: Carbohydrate metabolism > nucleotide sugar biosynthesis

Genes assigned to this bin (5):
- LOC542127 (UDP-glucose-4-epimerase)
- LOC100193772 (Bifunctional UDP-glucose 4-epimerase and UDP-xylose 4-epimerase 1)
- LOC100283489 (uncharacterized LOC100283489)
- LOC100284107 (uncharacterized LOC100284107)
- LOC100303816 (UDP-glucose 4-epimerase 4)
